Pathways of neurodegeneration - multiple diseases - Bubalus bubalis (water buffalo) (part 2 of 2)
KEGG pathway bbub05022
Organism: Bubalus bubalis (water buffalo) (Eukaryotes > Animals > Mammals > Artiodactyla)
Derived from the reference map by orthology, which does not show that the pathway is active here.

Genes
* ND5 (56055862): NADH dehydrogenase subunit 5 [K03883; EC 7.1.1.2]
* ND6 (60338993): NADH dehydrogenase subunit 6 [K03884; EC 7.1.1.2]
* NDUFS1 (102405427): NADH-ubiquinone oxidoreductase 75 kDa subunit, mitochondrial [K03934; EC 7.1.1.2]
* NDUFS2 (102398319): NADH dehydrogenase [ubiquinone] iron-sulfur protein 2, mitochondrial [K03935; EC 7.1.1.2]
* NDUFS3 (102416108): NADH dehydrogenase [ubiquinone] iron-sulfur protein 3, mitochondrial [K03936; EC 7.1.1.2]
* NDUFS4 (102406585): NADH dehydrogenase [ubiquinone] iron-sulfur protein 4, mitochondrial [K03937]
* 102413806: NADH dehydrogenase (ubiquinone) Fe-S protein 4 [K03937]
* NDUFS5 (102399442): NADH dehydrogenase [ubiquinone] iron-sulfur protein 5 [K03938]
* NDUFS6 (102399952): NADH dehydrogenase [ubiquinone] iron-sulfur protein 6, mitochondrial [K03939]
* NDUFS7 (102410245): NADH dehydrogenase [ubiquinone] iron-sulfur protein 7, mitochondrial isoform X1 [K03940; EC 7.1.1.2]
* NDUFS8 (102404017): NADH dehydrogenase [ubiquinone] iron-sulfur protein 8, mitochondrial [K03941; EC 7.1.1.2]
* NDUFV1 (102392160): NADH dehydrogenase [ubiquinone] flavoprotein 1, mitochondrial [K03942; EC 7.1.1.2]
* NDUFV2 (102391135): LOW QUALITY PROTEIN: NADH dehydrogenase [ubiquinone] flavoprotein 2, mitochondrial [K03943; EC 7.1.1.2]
* 123329675: NADH dehydrogenase (ubiquinone) flavoprotein 2 [K03943; EC 7.1.1.2]
* 123465012: NADH dehydrogenase (ubiquinone) flavoprotein 2 [K03943; EC 7.1.1.2]
* NDUFV3 (102392551): NADH dehydrogenase [ubiquinone] flavoprotein 3, mitochondrial isoform X1 [K03944]
* NDUFA1 (102393322): NADH dehydrogenase [ubiquinone] 1 alpha subcomplex subunit 1 [K03945]
* 102397866: NADH dehydrogenase (ubiquinone) 1 alpha subcomplex subunit 1 [K03945]
* 102399339: NADH dehydrogenase (ubiquinone) 1 alpha subcomplex subunit 1 [K03945]
* 102403959: NADH dehydrogenase (ubiquinone) 1 alpha subcomplex subunit 1 [K03945]
* NDUFA2 (102400357): NADH dehydrogenase [ubiquinone] 1 alpha subcomplex subunit 2 [K03946]
* NDUFA3 (102407400): NADH dehydrogenase [ubiquinone] 1 alpha subcomplex subunit 3 [K03947]
* COXFA4 (102395667): cytochrome c oxidase subunit NDUFA4 [K03948]
* COXFA4L2 (102399223): NADH dehydrogenase [ubiquinone] 1 alpha subcomplex subunit 4-like 2 [K03948]
* 102414391: NADH dehydrogenase (ubiquinone) 1 alpha subcomplex subunit 4 [K03948]
* NDUFA5 (102410078): NADH dehydrogenase [ubiquinone] 1 alpha subcomplex subunit 5 isoform X1 [K03949]
* NDUFA6 (102406535): NADH dehydrogenase [ubiquinone] 1 alpha subcomplex subunit 6 [K03950]
* NDUFA7 (123466177): NADH dehydrogenase [ubiquinone] 1 alpha subcomplex subunit 7 [K03951]
* NDUFA8 (102397729): NADH dehydrogenase [ubiquinone] 1 alpha subcomplex subunit 8 [K03952]
* NDUFA9 (102410584): NADH dehydrogenase [ubiquinone] 1 alpha subcomplex subunit 9, mitochondrial [K03953]
* NDUFA10 (102411879): NADH dehydrogenase [ubiquinone] 1 alpha subcomplex subunit 10, mitochondrial isoform X1 [K03954]
* NDUFAB1 (102409907): acyl carrier protein, mitochondrial isoform X2 [K03955]
* NDUFA11 (102391367): NADH dehydrogenase [ubiquinone] 1 alpha subcomplex subunit 11 [K03956]
* NDUFB2 (102400746): NADH dehydrogenase [ubiquinone] 1 beta subcomplex subunit 2, mitochondrial [K03958]
* NDUFB3 (102411843): NADH dehydrogenase [ubiquinone] 1 beta subcomplex subunit 3 isoform X2 [K03959]
* NDUFB4 (102399781): NADH dehydrogenase [ubiquinone] 1 beta subcomplex subunit 4 [K03960]
* NDUFB5 (102397930): NADH dehydrogenase [ubiquinone] 1 beta subcomplex subunit 5, mitochondrial [K03961]
* NDUFB6 (102389346): NADH dehydrogenase [ubiquinone] 1 beta subcomplex subunit 6 [K03962]
* NDUFB7 (102397986): NADH dehydrogenase [ubiquinone] 1 beta subcomplex subunit 7 [K03963]
* NDUFB8 (102412674): NADH dehydrogenase [ubiquinone] 1 beta subcomplex subunit 8, mitochondrial isoform X2 [K03964]
* 123328312: NADH dehydrogenase (ubiquinone) 1 beta subcomplex subunit 8 [K03964]
* NDUFB9 (102405027): NADH dehydrogenase [ubiquinone] 1 beta subcomplex subunit 9 [K03965]
* NDUFB10 (102394658): NADH dehydrogenase [ubiquinone] 1 beta subcomplex subunit 10 [K03966]
* NDUFC1 (102396466): NADH dehydrogenase [ubiquinone] 1 subunit C1, mitochondrial [K03967]
* NDUFC2 (102407983): NADH dehydrogenase [ubiquinone] 1 subunit C2 [K03968]
* CHRM1 (102412288): muscarinic acetylcholine receptor M1 [K04129]
* CHRM3 (102400238): muscarinic acetylcholine receptor M3 isoform X1 [K04131]
* CHRM5 (102392076): muscarinic acetylcholine receptor M5 [K04133]
* GPR37 (102408420): prosaposin receptor GPR37 [K04243]
* PPP3CA (102400064): serine/threonine-protein phosphatase 2B catalytic subunit alpha isoform isoform X1 [K04348; EC 3.1.3.16]
* PPP3CB (102414534): serine/threonine-protein phosphatase 2B catalytic subunit beta isoform isoform X7 [K04348; EC 3.1.3.16]
* PPP3CC (102415631): serine/threonine-protein phosphatase 2B catalytic subunit gamma isoform isoform X1 [K04348; EC 3.1.3.16]
* BDNF (102395046): brain-derived neurotrophic factor isoform X1 [K04355]
* BRAF (102401079): serine/threonine-protein kinase B-raf isoform X2 [K04365; EC 2.7.11.1]
* RAF1 (102412922): RAF proto-oncogene serine/threonine-protein kinase isoform X1 [K04366; EC 2.7.11.1]
* MAP2K1 (102396842): dual specificity mitogen-activated protein kinase kinase 1 isoform X1 [K04368; EC 2.7.12.2]
* MAP2K2 (102401744): dual specificity mitogen-activated protein kinase kinase 2 isoform X1 [K04369; EC 2.7.12.2]
* MAPK1 (102396206): mitogen-activated protein kinase 1 isoform X1 [K04371; EC 2.7.11.24]
* MAPK3 (102403296): mitogen-activated protein kinase 3 [K04371; EC 2.7.11.24]
* ATF4 (102393344): cyclic AMP-dependent transcription factor ATF-4 [K04374]
* 112580290: cyclic AMP-dependent transcription factor ATF-4-like [K04374]
* MAPT (102415365): microtubule-associated protein tau isoform X11 [K04380]
* IL1A (102413678): interleukin-1 alpha isoform X1 [K04383]
* AXIN2 (102388903): axin-2 [K04385]
* FASLG (102404535): tumor necrosis factor ligand superfamily member 6 isoform X1 [K04389]
* FAS (102408756): tumor necrosis factor receptor superfamily member 6 [K04390]
* RAC1 (102392559): ras-related C3 botulinum toxin substrate 1 isoform X1 [K04392]
* CASP7 (102397231): caspase-7 [K04397; EC 3.4.22.60]
* CASP8 (102412929): caspase-8 [K04398; EC 3.4.22.61]
* CASP9 (102412012): caspase-9 [K04399; EC 3.4.22.62]
* MAP3K10 (102409579): mitogen-activated protein kinase kinase kinase 10 isoform X1 [K04418; EC 2.7.11.25]
* MAP3K5 (102408502): mitogen-activated protein kinase kinase kinase 5 isoform X2 [K04426; EC 2.7.11.25]
* MAP2K7 (102404881): dual specificity mitogen-activated protein kinase kinase 7 isoform X2 [K04431; EC 2.7.12.2]
* MAP2K3 (102391709): dual specificity mitogen-activated protein kinase kinase 3 isoform X1 [K04432; EC 2.7.12.2]
* MAP2K6 (102403288): dual specificity mitogen-activated protein kinase kinase 6 isoform X1 [K04433; EC 2.7.12.2]
* MAPK8 (102393434): mitogen-activated protein kinase 8 isoform X2 [K04440; EC 2.7.11.24]
* MAPK10 (102396572): mitogen-activated protein kinase 10 isoform X2 [K04440; EC 2.7.11.24]
* MAPK9 (102403452): mitogen-activated protein kinase 9 isoform X5 [K04440; EC 2.7.11.24]
* MAPK14 (102397149): mitogen-activated protein kinase 14 isoform X4 [K04441; EC 2.7.11.24]
* MAPK13 (102397694): mitogen-activated protein kinase 13 isoform X1 [K04441; EC 2.7.11.24]
* MAPK12 (102409665): mitogen-activated protein kinase 12 isoform X3 [K04441; EC 2.7.11.24]
* DDIT3 (102405069): DNA damage-inducible transcript 3 protein [K04452]
* PSEN1 (102395946): presenilin-1 isoform X4 [K04505; EC 3.4.23.-]
* CAMK2G (102389415): calcium/calmodulin-dependent protein kinase type II subunit gamma isoform X19 [K04515; EC 2.7.11.17]
* CAMK2B (102396037): calcium/calmodulin-dependent protein kinase type II subunit beta isoform X1 [K04515; EC 2.7.11.17]
* CAMK2A (102397549): calcium/calmodulin-dependent protein kinase type II subunit alpha isoform X1 [K04515; EC 2.7.11.17]
* CAMK2D (102416446): calcium/calmodulin-dependent protein kinase type II subunit delta isoform X7 [K04515; EC 2.7.11.17]
* IL1B (102396262): interleukin-1 beta isoform X1 [K04519]
* APP (102416140): amyloid beta A4 protein [K04520]
* PSEN2 (102402822): presenilin 2 [K04522; EC 3.4.23.-]
* SNCA (102393969): alpha-synuclein isoform X3 [K04528]
* HTT (102416640): huntingtin [K04533]
* 102404034: ubiquitin-conjugating enzyme E2 L3-like [K04552; EC 2.3.2.23]
* UBE2L3 (102407363): ubiquitin-conjugating enzyme E2 L3 isoform X1 [K04552; EC 2.3.2.23]
* 102412539: ubiquitin-conjugating enzyme E2 L3-like [K04552; EC 2.3.2.23]
* UBE2L6 (102397417): ubiquitin/ISG15-conjugating enzyme E2 L6 [K04553; EC 2.3.2.23]
* UBE2J2 (102397018): ubiquitin-conjugating enzyme E2 J2 [K04554; EC 2.3.2.23]
* PRKN (102406619): E3 ubiquitin-protein ligase parkin isoform X4 [K04556; EC 2.3.2.31]
* SEPTIN5 (102403801): septin-5 isoform X2 [K04557]
* SNCAIP (102397629): synphilin-1 isoform X1 [K04558]
* HIP1 (102401612): huntingtin interacting protein 1 [K04559]
* STX1A (102395420): syntaxin-1A isoform X2 [K04560]
* SOD1 (102414313): superoxide dismutase [Cu-Zn] [K04565; EC 1.15.1.1]
* CCS (102410652): copper chaperone for superoxide dismutase [K04569]
* 102411013: bcl-2-like protein 1 [K04570]
* BCL2L1 (102416581): bcl-2-like protein 1 [K04570]
* NEFL (102409722): neurofilament light polypeptide [K04572]
* NEFM (102409382): neurofilament medium polypeptide [K04573]
* NEFH (102398639): neurofilament heavy polypeptide isoform X3 [K04574]
* ALS2 (102395114): alsin isoform X2 [K04575]
* GRM1 (102414394): metabotropic glutamate receptor 1 [K04603]
* GRM5 (102399934): metabotropic glutamate receptor 5 [K04604]
* 102409250: guanine nucleotide-binding protein G(q) subunit alpha [K04634]
* IFT57 (102395086): intraflagellar transport protein 57 homolog [K04638]
* HAP1 (102401486): huntingtin-associated protein 1 [K04647]
* DCTN1 (102397461): dynactin subunit 1 isoform X1 [K04648]
* BID (102399521): BH3-interacting domain death agonist isoform X1 [K04726]
* RELA (102397938): transcription factor P65 [K04735]
* CHRNA7 (102397911): neuronal acetylcholine receptor subunit alpha-7 isoform X1 [K04809]
* CACNA1B (102395660): voltage-dependent N-type calcium channel subunit alpha-1B isoform X1 [K04849]
* CACNA1C (102407190): voltage-dependent L-type calcium channel subunit alpha-1C isoform X9 [K04850]
* CACNA1D (102405249): voltage-dependent L-type calcium channel subunit alpha-1D isoform X1 [K04851]
* CACNA1F (102407399): voltage-dependent L-type calcium channel subunit alpha-1F [K04853]
* CACNA1S (102397191): voltage-dependent L-type calcium channel subunit alpha-1S isoform X1 [K04857]
* ITPR1 (102412452): inositol 1,4,5-trisphosphate receptor type 1 isoform X8 [K04958]
* ITPR2 (102401062): inositol 1,4,5-trisphosphate receptor type 2 isoform X2 [K04959]
* ITPR3 (102409793): inositol 1,4,5-trisphosphate receptor type 3 isoform X1 [K04960]
* RYR1 (102398635): ryanodine receptor 1 isoform X1 [K04961]
* RYR2 (102409584): ryanodine receptor 2 [K04962]
* RYR3 (102400486): ryanodine receptor 3 [K04963]
* TRPC3 (102397406): short transient receptor potential channel 3 isoform X4 [K04966]
* SLC6A3 (102401631): LOW QUALITY PROTEIN: sodium-dependent dopamine transporter [K05036]
* GRIA1 (102406405): glutamate receptor 1 isoform X3 [K05197]
* GRIA2 (102391738): glutamate receptor 2 isoform X4 [K05198]
* GRIA3 (102399596): glutamate receptor 3 isoform X2 [K05199]
* GRIA4 (102409370): glutamate receptor 4 isoform X1 [K05200]
* GRIN1 (102403040): glutamate receptor ionotropic, NMDA 1 isoform X4 [K05208]
* GRIN2A (102409649): glutamate receptor ionotropic, NMDA 2A [K05209]
* GRIN2B (102412577): glutamate receptor ionotropic, NMDA 2B [K05210]
* GRIN2C (102395890): glutamate receptor ionotropic, NMDA 2C [K05211]
* GRIN2D (102389891): glutamate receptor ionotropic, NMDA 2D [K05212]
* IL6 (102415101): interleukin-6 isoform X1 [K05405]
* TBK1 (102403644): serine/threonine-protein kinase TBK1 isoform X1 [K05410; EC 2.7.11.10]
* CSF1 (102395229): macrophage colony-stimulating factor 1 isoform X3 [K05453]
* UCHL1 (102414729): ubiquitin carboxyl-terminal hydrolase isozyme L1 [K05611; EC 3.4.19.12]
* PRNP (102412748): major prion protein [K05634]
* PARK7 (102397062): Parkinson disease protein 7 [K05687; EC 3.5.1.124]
* PINK1 (102401425): serine/threonine-protein kinase PINK1, mitochondrial [K05688; EC 2.7.11.1]
* ATP2A3 (102398267): sarcoplasmic/endoplasmic reticulum calcium ATPase 3 isoform X1 [K05853; EC 7.2.2.10]
* ATP2A1 (102414062): sarcoplasmic/endoplasmic reticulum calcium ATPase 1 isoform X1 [K05853; EC 7.2.2.10]
* ATP2A2 (102415069): sarcoplasmic/endoplasmic reticulum calcium ATPase 2 [K05853; EC 7.2.2.10]
* PLCB2 (102389945): 1-phosphatidylinositol 4,5-bisphosphate phosphodiesterase beta-2 isoform X1 [K05858; EC 3.1.4.11]
* PLCB1 (102405830): 1-phosphatidylinositol 4,5-bisphosphate phosphodiesterase beta-1 isoform X2 [K05858; EC 3.1.4.11]
* PLCB4 (102412320): 1-phosphatidylinositol 4,5-bisphosphate phosphodiesterase beta-4 isoform X3 [K05858; EC 3.1.4.11]
* PLCB3 (102413748): 1-phosphatidylinositol 4,5-bisphosphate phosphodiesterase beta-3 isoform X1 [K05858; EC 3.1.4.11]
* VDAC1 (102409656): voltage-dependent anion-selective channel protein 1 [K05862]
* SLC25A6 (102400898): ADP/ATP translocase 3 [K05863]
* SLC25A31 (102405012): ADP/ATP translocase 4 [K05863]
* 102413761: ADP/ATP translocase 2-like [K05863]
* SLC25A4 (102413768): ADP/ATP translocase 1 [K05863]
* SLC25A5 (102415498): ADP/ATP translocase 2 [K05863]
* PPID (102409149): peptidyl-prolyl isomerase D [K05864; EC 5.2.1.8]
* MFN2 (102398468): mitofusin-2 [K06030; EC 3.6.5.-]
* PPP3R2 (102400804): calcineurin subunit B type 2 [K06268]
* ADRM1 (102412438): proteasomal ubiquitin receptor ADRM1 isoform X1 [K06691]
* PSMD9 (102401028): 26S proteasome non-ATPase regulatory subunit 9 isoform X1 [K06693]
* MTOR (102407977): serine/threonine-protein kinase mTOR [K07203; EC 2.7.11.1]
* TUBA8 (102394738): tubulin alpha-8 chain [K07374]
* 102397197: tubulin alpha-1D chain isoform X1 [K07374]
* 102397626: tubulin alpha-4A chain [K07374]
* 102399969: tubulin alpha-1B chain [K07374]
* 102405836: tubulin alpha-1C chain [K07374]
* TUBAL3 (102405981): tubulin alpha chain-like 3 [K07374]
* 102412090: tubulin alpha-1A chain-like [K07374]
* 102414462: tubulin alpha-1A chain [K07374]
* 102415619: tubulin alpha-1A chain [K07374]
* 112579865: tubulin alpha-3 chain [K07374]
* 112584592: tubulin alpha-1C chain [K07374]
* TUBB6 (102396504): tubulin beta-6 chain [K07375]
* TUBB2A (102398816): tubulin beta-2A chain [K07375]
* TUBB3 (102403160): tubulin beta-3 chain [K07375]
* TUBB4B (102407148): tubulin beta-4B chain [K07375]
* TUBB4A (102410657): tubulin beta-4A chain [K07375]
* 102411164: tubulin beta-2B chain [K07375]
* TUBB1 (102412866): tubulin beta-1 chain isoform X1 [K07375]
* TUBB (102413762): tubulin beta chain [K07375]
* PRPH (102407002): peripherin isoform X1 [K07607]
* KRAS (102392995): GTPase KRas isoform X2 [K07827]
* NRAS (102399487): GTPase NRas isoform X2 [K07828]
* RAB5A (102409692): ras-related protein Rab-5A [K07887]
* RAB8A (102403442): ras-related protein Rab-8A [K07901]
* RAB39B (102414634): ras-related protein Rab-39B [K07925]
* NOX1 (102415136): NADPH oxidase 1 [K08008]
* ULK2 (102397685): serine/threonine-protein kinase ULK2 isoform X6 [K08269; EC 2.7.11.1]
* ATG13 (102412504): autophagy-related protein 13 isoform X6 [K08331]
* PIK3R4 (102401715): phosphoinositide 3-kinase regulatory subunit 4 [K08333; EC 2.7.11.1]
* BECN2 (102393899): beclin-2 [K08334]
* BECN1 (102406464): beclin-1 isoform X1 [K08334]
* HTRA2 (102389817): serine protease HTRA2, mitochondrial [K08669; EC 3.4.21.108]
* HSD17B10 (102403269): 3-hydroxyacyl-CoA dehydrogenase type-2 [K08683; EC 1.1.1.35, 1.1.1.178]
* 102391189: cytochrome c [K08738]
* 112581627: cytochrome c [K08738]
* UBB (102399013): polyubiquitin-B isoform X1 [K08770]
* UBC (102410559): polyubiquitin-C [K08770]
* LRRK2 (102391863): leucine-rich repeat serine/threonine-protein kinase 2 isoform X1 [K08844; EC 2.7.11.1]
* ARAF (102392863): serine/threonine-protein kinase A-Raf isoform X2 [K08845; EC 2.7.11.1]
* ERN1 (102404660): serine/threonine-protein kinase/endoribonuclease IRE1 isoform X1 [K08852; EC 2.7.11.1, 3.1.26.-]
* EIF2AK3 (102406027): eukaryotic translation initiation factor 2-alpha kinase 3 [K08860; EC 2.7.11.1]
* CSNK1A1 (102403156): casein kinase I isoform X4 [K08957; EC 2.7.11.1]
* 123331721: casein kinase I [K08957; EC 2.7.11.1]
* 102406115: casein kinase I isoform X3 [K08960; EC 2.7.11.1]
* 102404909: uncharacterized protein LOC102404909 [K09027]
* XBP1 (102408041): LOW QUALITY PROTEIN: X-box-binding protein 1 [K09027]
* ATF6 (102394003): cyclic AMP-dependent transcription factor ATF-6 alpha [K09054]
* TRAP1 (102395091): heat shock protein 75 kDa, mitochondrial [K09488]
* HSPA5 (102412431): endoplasmic reticulum chaperone BiP [K09490; EC 5.6.1.10]
* PPIF (102390799): peptidyl-prolyl cis-trans isomerase F, mitochondrial isoform X1 [K09565; EC 5.2.1.8]
* KIF5A (102391540): kinesin heavy chain isoform X1 [K10396; EC 5.6.1.3]
* KIF5B (102411476): kinesin-1 heavy chain isoform X3 [K10396; EC 5.6.1.3]
* KIF5C (102414769): kinesin heavy chain [K10396; EC 5.6.1.3]
* KLC3 (102393649): kinesin light chain 3 [K10407]
* 102395742: kinesin light chain 1 isoform X11 [K10407]
* KLC4 (102399828): kinesin light chain 4 [K10407]
* KLC2 (102415008): kinesin light chain 2 isoform X1 [K10407]
* DNAH1 (102389688): dynein axonemal heavy chain 1 [K10408]
* DNAH11 (102389851): dynein axonemal heavy chain 11 isoform X1 [K10408]
* DNAH12 (102390930): dynein axonemal heavy chain 12 isoform X1 [K10408]
* DNAH9 (102393253): dynein axonemal heavy chain 9 isoform X2 [K10408]
* DNAH5 (102396056): dynein axonemal heavy chain 5 [K10408]
* DNAH7 (102397514): dynein axonemal heavy chain 7 [K10408]
* DNAH17 (102398190): dynein axonemal heavy chain 17 isoform X2 [K10408]
* DNAH8 (102401380): dynein axonemal heavy chain 8 [K10408]
* DNAH2 (102402712): dynein axonemal heavy chain 2 isoform X1 [K10408]
* DNAH10 (102403978): dynein axonemal heavy chain 10 [K10408]
* DNAH14 (102406365): dynein axonemal heavy chain 14 [K10408]
* DNAH3 (102410308): dynein axonemal heavy chain 3 [K10408]
* DNAH6 (102413029): dynein axonemal heavy chain 6 [K10408]
* DNAI1 (102398598): dynein axonemal intermediate chain 1 isoform X1 [K10409]
* DNALI1 (102407414): axonemal dynein light intermediate polypeptide 1 [K10410]
* DNAL1 (102410213): dynein axonemal light chain 1 [K10411]
* DNAL4 (102398553): dynein axonemal light chain 4 isoform X2 [K10412]
* DCTN2 (102406470): dynactin subunit 2 isoform X4 [K10424]
* DCTN3 (102395853): dynactin subunit 3 isoform X2 [K10425]
* DCTN4 (102396810): dynactin subunit 4 isoform X1 [K10426]
* DCTN5 (102409031): dynactin subunit 5 [K10427]
* DCTN6 (102395205): dynactin subunit 6 [K10428]
* MAP1LC3C (102392614): LOW QUALITY PROTEIN: microtubule-associated proteins 1A/1B light chain 3C [K10435]
* MAP1LC3B (102398090): microtubule-associated proteins 1A/1B light chain 3B [K10435]
* MAP1LC3A (123464880): microtubule-associated proteins 1A/1B light chain 3A isoform X2 [K10435]
* UBE2G1 (102395844): ubiquitin-conjugating enzyme E2 G1 [K10575; EC 2.3.2.23]
* UBE2J1 (102411258): ubiquitin-conjugating enzyme E2 J1 [K10578; EC 2.3.2.23]
* UBA7 (102409252): ubiquitin-like modifier-activating enzyme 7 isoform X1 [K10698; EC 6.2.1.45]
* 102397700: vesicle-associated membrane protein-associated protein B [K10707]
* VAPB (102405900): vesicle-associated membrane protein-associated protein B [K10707]
* DNAI2 (102389003): dynein axonemal intermediate chain 2 isoform X1 [K11143]
* 102390304: NADH dehydrogenase (ubiquinone) 1 beta subcomplex subunit 11 [K11351]
* NDUFB11 (102407654): NADH dehydrogenase [ubiquinone] 1 beta subcomplex subunit 11, mitochondrial [K11351]
* NDUFA12 (102401861): NADH dehydrogenase [ubiquinone] 1 alpha subcomplex subunit 12 [K11352]
* NDUFA13 (102413692): NADH dehydrogenase [ubiquinone] 1 alpha subcomplex subunit 13 [K11353]
* TOMM40L (102395055): mitochondrial import receptor subunit TOM40B isoform X2 [K11518]
* TOMM40 (102400802): mitochondrial import receptor subunit TOM40 homolog [K11518]
* DERL1 (102397988): Derlin-1 [K11519]
* CDK5R1 (102400547): cyclin-dependent kinase 5 activator 1 [K11716]
* DLG4 (102406488): disks large homolog 4 isoform X2 [K11828]
* ATXN3 (102406012): ataxin-3 [K11863; EC 3.4.22.-]
* 102406938: ataxin-3 [K11863; EC 3.4.22.-]
* PTGS2 (102416528): prostaglandin G/H synthase 2 [K11987; EC 1.14.99.1]
* CHMP2B (102392044): charged multivesicular body protein 2b isoform X1 [K12192]
* TANK (102397052): TRAF family member-associated NF-kappa-B activator isoform X1 [K12650]
* FUS (102397686): RNA-binding protein FUS isoform X2 [K13098]
* NOS1 (102400136): nitric oxide synthase, brain [K13240; EC 1.14.13.39]
* NOS2 (102401026): nitric oxide synthase, inducible isoform X1 [K13241; EC 1.14.13.39]
* VCP (102412192): transitional endoplasmic reticulum ATPase [K13525]
* BAK1 (102403948): bcl-2 homologous antagonist/killer [K14021]
* SQSTM1 (102407430): sequestosome-1 isoform X1 [K14381]
* VDAC2 (102391970): voltage-dependent anion-selective channel protein 2 [K15040]
* VDAC3 (102400092): voltage-dependent anion-selective channel protein 3 isoform X2 [K15041]
* PDYN (102407674): proenkephalin-B [K15840]
* ACTR1A (102404466): alpha-centractin [K16575]
* ACTR1B (102407876): beta-centractin isoform X2 [K16575]
* ACTR10 (102391034): actin-related protein 10 [K16576]
* RB1CC1 (102412184): RB1-inducible coiled-coil protein 1 [K17589]
* ZFYVE1 (102394773): zinc finger FYVE domain-containing protein 1 isoform X1 [K17603]
* ATG14 (102392566): beclin 1-associated autophagy-related key regulator isoform X2 [K17889]
* ATG2B (102392945): autophagy-related protein 2 homolog B isoform X1 [K17906]
* ATG2A (102414670): autophagy-related protein 2 homolog A isoform X2 [K17906]
* WIPI1 (102391221): WD repeat domain phosphoinositide-interacting protein 1 [K17908]
* WIPI2 (102411428): WD repeat domain phosphoinositide-interacting protein 2 isoform X1 [K17908]
* AMBRA1 (102409652): activating molecule in BECN1-regulated autophagy protein 1 isoform X1 [K17985]
* SPG11 (102402129): spatacsin [K19026]
* PRKCB (102407189): protein kinase C beta type isoform X2 [K19662; EC 2.7.11.13]
* PRKCG (102397646): protein kinase C gamma type [K19663; EC 2.7.11.13]
* AGER (102399460): advanced glycosylation end product-specific receptor isoform X4 [K19722]
* ATG101 (102392960): autophagy-related protein 101 [K19730]
* OPTN (102399817): optineurin isoform X1 [K19946]
* SIGMAR1 (102394896): sigma non-opioid intracellular receptor 1 [K20719]
* MCU (102412937): calcium uniporter protein, mitochondrial isoform X1 [K20858]
* NRBF2 (102397292): nuclear receptor-binding factor 2 isoform X3 [K21246]
* MFN1 (102399652): mitofusin-1 isoform X1 [K21356; EC 3.6.5.-]
* ULK1 (102398206): serine/threonine-protein kinase ULK1 isoform X1 [K21357; EC 2.7.11.1]
* CYBB (102415288): NADPH oxidase 2 [K21421; EC 1.-.-.-]
* NOX4 (102407509): NADPH oxidase 4 [K21423; EC 1.6.3.-]
* FIG4 (102389963): phosphatidylinositol 3,5-bisphosphate 5-phosphatase [K22913; EC 3.1.3.-]
* 102398007: TAR DNA-binding protein 43 [K23600]
* TARDBP (102415776): TAR DNA-binding protein 43 [K23600]
* C9orf72 (102395238): guanine nucleotide exchange C9orf72 homolog [K23609]
* WDR41 (102390310): WD repeat-containing protein 41 isoform X2 [K23610]
* SMCR8 (102407942): guanine nucleotide exchange protein SMCR8 [K23611]
* ATXN1 (102401399): ataxin-1 [K23616]
* ATXN1L (102405289): ataxin-1 [K23616]
* ATXN2 (102395311): ataxin-2 [K23625]
* ATXN2L (102409687): ataxin-2 [K23625]
* SPTBN2 (102407160): spectrin beta chain, non-erythrocytic 2 isoform X2 [K23932]
